AGORA2 Haemophilus parainfluenzae HK2019: Lipopolysaccharide biosynthesis
Organism: Haemophilus parainfluenzae HK2019
30 reactions and 29 genes.
Reactions are grouped by the subsystem they have in other AGORA2 strains.

1. 3-deoxy-D-manno-octulosonic-acid 8-phosphate synthease, reversible, EC 2.5.1.55
   D-Arabinose 5-phosphate + H2O + Phosphoenolpyruvate <-> 3-Deoxy-D-manno-octulosonate 8-phosphate + phosphate  (cytoplasm)
   Genes: HMPREF1119_RS06780

2. 3-deoxy-manno-octulosonate-8-phosphatase, EC 3.1.3.45
   H2O + 3-Deoxy-D-manno-octulosonate 8-phosphate -> 3-Deoxy-D-manno-2-octulosonate + phosphate  (cytoplasm)
   Genes: WP_005698574.1 or HMPREF1119_RS06700

3. 3-deoxy-manno-octulosonate cytidylyltransferase, EC 2.7.7.38
   CTP + 3-Deoxy-D-manno-2-octulosonate -> CMP-3-deoxy-D-manno-octulosonate + Diphosphate  (cytoplasm)
   Genes: WP_005699933.1 or HMPREF1119_RS01970 or WP_005699770.1 or WP_032804016.1 or HMPREF1119_RS00850 or HMPREF1119_RS02845

4. 3-deoxy-D-manno-octulosonic acid transferase, EC 2.4.99.13
   CMP-3-deoxy-D-manno-octulosonate + KDO-lipid IV(A) <-> CMP + H+ + KDO(2)-lipid IV(A)  (cytoplasm)
   Genes: HMPREF1119_RS08285

5. Endotoxin Synthesis (lauroyl transferase), EC 2.3.1.-
   Dodecanoyl-ACP (n-C12:0ACP) + KDO(2)-lipid IV(A) -> acyl carrier protein + KDO(2)-lipid IV(A) with laurate  (cytoplasm)
   Genes: HMPREF1119_RS06410 or HMPREF1119_RS06325 or I6H57_RS02620 [WP_005695768.1]

6. Endotoxin Synthesis (myristoyl transferase), EC 2.3.1.-
   KDO(2)-lipid IV(A) with laurate + Myristoyl-ACP (n-C14:0ACP) -> acyl carrier protein + KDO(2)-lipid (A)  (cytoplasm)
   Genes: WP_005698743.1

7. heptosyltransferase I (LPS core synthesis), EC 2.4.1.-
   ADP-L-glycero-D-manno-heptose + KDO(2)-lipid (A) -> ADP + H+ + heptosyl-kdo2-lipidA  (cytoplasm)
   Genes: HMPREF1119_RS03595

8. heptosyltransferase II (LPS core synthesis), EC 2.4.1.-
   ADP-L-glycero-D-manno-heptose + heptosyl-kdo2-lipidA -> ADP + H+ + heptosyl-heptosyl-kdo2-lipidA  (cytoplasm)
   Genes: HMPREF1119_RS05410 or HMPREF1119_RS04775 or HMPREF1119_RS03610

9. LPS heptose kinase I (LPS core synthesis), EC 2.7.1.166
   ATP + heptosyl-heptosyl-kdo2-lipidA -> ADP + H+ + phospho-heptosyl-heptosyl-kdo2-lipidA  (cytoplasm)

10. heptosyltransferase III (LPS core synthesis), EC 2.4.1.-
   ADP-L-glycero-D-manno-heptose + phospho-heptosyl-heptosyl-kdo2-lipidA -> ADP + H+ + heptosyl-phospho-heptosyl-heptosyl-kdo2-lipidA  (cytoplasm)

11. LPS heptose kinase II (LPS core synthesis), EC 2.7.1.167
   ATP + heptosyl-phospho-heptosyl-heptosyl-kdo2-lipidA -> ADP + H+ + phospho-heptosyl-phospho-heptosyl-heptosyl-kdo2-lipidA  (cytoplasm)

12. 3-deoxy-D-manno-octulosonic acid transferase III (LPS core biosynthesis), EC 2.4.99.12
   CMP-3-deoxy-D-manno-octulosonate + phospho-heptosyl-phospho-heptosyl-heptosyl-kdo2-lipidA -> CMP + H+ + kdo-phospho-heptosyl-phospho-heptosyl-heptosyl-kdo2-lipidA  (cytoplasm)

13. rhamnosyltransferase I (LPS core biosynthesis), EC 2.4.1.-
   dTDP-L-rhamnose + kdo-phospho-heptosyl-phospho-heptosyl-heptosyl-kdo2-lipidA -> dTDP + H+ + inner core oligosaccharide lipid A (E coli)  (cytoplasm)

14. glucosyltransferase I (LPS core synthesis), EC 2.4.1.-
   inner core oligosaccharide lipid A (E coli) + UDPglucose -> glucosyl-inner core oligosaccharide lipid A + H+ + UDP  (cytoplasm)

15. galactosyltransferase I (LPS core synthesis), EC 2.4.1.-
   glucosyl-inner core oligosaccharide lipid A + UDPglucose -> galactosyl-glucosyl-inner core oligosaccharide lipid A + H+ + UDP  (cytoplasm)

16. glucosyltransferase II (LPS core synthesis), EC 2.4.1.-
   galactosyl-glucosyl-inner core oligosaccharide lipid A + UDPglucose -> glucosyl-galactosyl-glucosyl-inner core oligosaccharide lipid A + H+ + UDP  (cytoplasm)

17. glucosyltransferase III (LPS core synthesis), EC 2.4.1.-
   glucosyl-galactosyl-glucosyl-inner core oligosaccharide lipid A + UDPglucose -> glucosyl-glucosyl-galactosyl-glucosyl-inner core oligosaccharide lipid A + H+ + UDP  (cytoplasm)

18. heptosyltransferase IV (LPS core synthesis), EC 2.4.1.56
   ADP-L-glycero-D-manno-heptose + glucosyl-glucosyl-galactosyl-glucosyl-inner core oligosaccharide lipid A -> ADP + core oligosaccharide lipid A + H+  (cytoplasm)

19. 3-deoxy-D-manno-octulosonic acid transferase, EC 2.4.99.12
   CMP-3-deoxy-D-manno-octulosonate + 2,3,23-Tetrakis(beta-hydroxymyristoyl)-D-glucosaminyl-1,6-beta-D-glucosamine 1,4-bisphosphate -> CMP + H+ + KDO-lipid IV(A)  (cytoplasm)
   Genes: HMPREF1119_RS08285

20. sedoheptulose 7-phosphate isomerase (reversible), EC 5.3.1.-
   Sedoheptulose 7-phosphate <-> D-Glycero-D-manno-heptose 7-phosphate  (cytoplasm)

21. D-glycero-D-manno-heptose 7-phosphate kinase, EC 2.7.1.167, 2.7.7.70
   ATP + D-Glycero-D-manno-heptose 7-phosphate -> ADP + D-Glycero-D-manno-heptose 1,7-bisphosphate + H+  (cytoplasm)

22. D-glycero-D-manno-heptose 1,7-bisphosphate phosphatase, EC 3.1.3.82, 3.1.3.83
   D-Glycero-D-manno-heptose 1,7-bisphosphate + H2O -> D-Glycero-D-manno-heptose 1-phosphate + phosphate  (cytoplasm)
   Genes: HMPREF1119_RS00005

23. D-glycero-D-manno-hepose 1-phosphate adenyltransferase, EC 2.7.1.167, 2.7.7.70
   ATP + D-Glycero-D-manno-heptose 1-phosphate + H+ -> ADP-D-glycero-D-manno-heptose + Diphosphate  (cytoplasm)

24. ADP-D-glycero-D-manno-heptose epimerase, EC 5.1.3.20
   ADP-D-glycero-D-manno-heptose -> ADP-L-glycero-D-manno-heptose  (cytoplasm)
   Genes: HMPREF1119_RS03615

25. dTDP-4-dehydrorhamnose reductase, reversible, EC 1.1.1.133
   dTDP-4-dehydro-6-deoxy-L-mannose(2-) + H+ + NADPH <-> dTDP-L-rhamnose + NADP+  (cytoplasm)

26. UDP-3-O-acetylglucosamine deacetylase, EC 3.5.1.108
   H2O + UDP-3-O-(3-hydroxytetradecanoyl)-N-acetylglucosamine -> Acetate + UDP-3-O-(3-hydroxytetradecanoyl)-D-glucosamine  (cytoplasm)
   Genes: WP_005697737.1 or HMPREF1119_RS02525

27. UDP-3-O-(3-hydroxymyristoyl)glucosamine acyltransferase, EC 2.3.1.191
   (R)-3-Hydroxytetradecanoyl-[acyl-carrier protein] + UDP-3-O-(3-hydroxytetradecanoyl)-D-glucosamine -> acyl carrier protein + H+ + UDP-2,3-bis(3-hydroxytetradecanoyl)glucosamine  (cytoplasm)
   Genes: HMPREF1119_RS02825

28. Lipid A disaccaride synthase, EC 2.4.1.182
   2,3-Bis(3-hydroxytetradecanoyl)-beta-D-glucosaminyl 1-phosphate + UDP-2,3-bis(3-hydroxytetradecanoyl)glucosamine -> H+ + Lipid A Disaccharide + UDP  (cytoplasm)
   Genes: HMPREF1119_RS02810 or WP_005698622.1

29. Tetraacyldisaccharide 4kinase, EC 2.7.1.130
   ATP + Lipid A Disaccharide -> ADP + H+ + 2,3,23-Tetrakis(beta-hydroxymyristoyl)-D-glucosaminyl-1,6-beta-D-glucosamine 1,4-bisphosphate  (cytoplasm)
   Genes: WP_005699934.1 or HMPREF1119_RS01980

30. UDP-sugar hydrolase, EC 3.6.1.45
   H2O + UDP-2,3-bis(3-hydroxytetradecanoyl)glucosamine -> 2 H+ + 2,3-Bis(3-hydroxytetradecanoyl)-beta-D-glucosaminyl 1-phosphate + UMP  (cytoplasm)
   Genes: WP_005697334.1 or HMPREF1119_RS04665

Genes: HMPREF1119_RS03615, HMPREF1119_RS08285, HMPREF1119_RS06410, HMPREF1119_RS06325, I6H57_RS02620, WP_005698743.1, HMPREF1119_RS00005, HMPREF1119_RS03595, HMPREF1119_RS05410, HMPREF1119_RS04775, HMPREF1119_RS03610, WP_005699933.1, HMPREF1119_RS01970, WP_005699770.1, WP_032804016.1, HMPREF1119_RS00850, HMPREF1119_RS02845, WP_005698574.1, HMPREF1119_RS06700, HMPREF1119_RS06780, HMPREF1119_RS02810, WP_005698622.1, WP_005699934.1, HMPREF1119_RS01980, HMPREF1119_RS02825, WP_005697737.1, HMPREF1119_RS02525, WP_005697334.1, HMPREF1119_RS04665